Chromatin organisation > chromatin structure > DNA wrapping
Magnolia biondii, MapMan bin assignment (PLAZA 5.0)

Identifier: 12.1.1
Parent bin: Chromatin organisation > chromatin structure
Child terms with annotated genes: Chromatin organisation > chromatin structure > DNA wrapping > histone (H2A) (40); Chromatin organisation > chromatin structure > DNA wrapping > histone (H2B) (9); Chromatin organisation > chromatin structure > DNA wrapping > histone (H3) (9); Chromatin organisation > chromatin structure > DNA wrapping > histone (H4) (15)

Chromatin organisation > chromatin structure > DNA wrapping > histone (H2A) (40):
- MBI01_g28176_MAGBIO
- MBI02_g02475_MAGBIO
- MBI02_g25405_MAGBIO
- MBI02_g43344_MAGBIO
- MBI05_g10358_MAGBIO
- MBI05_g10359_MAGBIO
- MBI06_g00793_MAGBIO
- MBI06_g06502_MAGBIO
- MBI06_g16622_MAGBIO
- MBI06_g29489_MAGBIO
- MBI07_g42013_MAGBIO
- MBI10_g29588_MAGBIO
- MBI10_g37184_MAGBIO
- MBI11_g23192_MAGBIO
- MBI11_g26136_MAGBIO
- MBI12_g12388_MAGBIO
- MBI12_g26533_MAGBIO
- MBI12_g39077_MAGBIO
- MBI14_g07166_MAGBIO
- MBI14_g14180_MAGBIO
- MBI14_g20896_MAGBIO
- MBI14_g34262_MAGBIO
- MBI14_g34641_MAGBIO
- MBI14_g40705_MAGBIO
- MBI14_g43658_MAGBIO
- MBI16_g15552_MAGBIO
- MBI16_g22307_MAGBIO
- MBI16_g37236_MAGBIO
- MBI18_g01484_MAGBIO
- MBI18_g17623_MAGBIO
- MBI18_g18565_MAGBIO
- MBI18_g24143_MAGBIO
- MBI18_g25807_MAGBIO
- MBI18_g38343_MAGBIO
- MBI18_g38539_MAGBIO
- MBI19_g13909_MAGBIO
- MBI19_g20033_MAGBIO
- MBI19_g25940_MAGBIO
- MBI19_g32738_MAGBIO
- MBI19_g48073_MAGBIO

Chromatin organisation > chromatin structure > DNA wrapping > histone (H2B) (9):
- MBI01_g06177_MAGBIO
- MBI05_g10360_MAGBIO
- MBI05_g20723_MAGBIO
- MBI05_g45877_MAGBIO
- MBI14_g26671_MAGBIO
- MBI14_g36721_MAGBIO
- MBI14_g36722_MAGBIO
- MBI17_g38827_MAGBIO
- MBI19_g16670_MAGBIO

Chromatin organisation > chromatin structure > DNA wrapping > histone (H3) (9):
MBI01_g36438_MAGBIO, MBI02_g33228_MAGBIO, MBI04_g14264_MAGBIO, MBI04_g14267_MAGBIO, MBI04_g47237_MAGBIO, MBI05_g16280_MAGBIO, MBI05_g22323_MAGBIO, MBI05_g22324_MAGBIO, MBI07_g32545_MAGBIO

Chromatin organisation > chromatin structure > DNA wrapping > histone (H4) (15):
- MBI02_g02996_MAGBIO
- MBI04_g22383_MAGBIO
- MBI08_g09788_MAGBIO
- MBI10_g27925_MAGBIO
- MBI12_g14502_MAGBIO
- MBI13_g37003_MAGBIO
- MBI14_g11428_MAGBIO
- MBI14_g17366_MAGBIO
- MBI14_g17368_MAGBIO
- MBI15_g26696_MAGBIO
- MBI16_g35931_MAGBIO
- MBI16_g42581_MAGBIO
- MBI18_g37984_MAGBIO
- MBI18_g41291_MAGBIO
- MBI18_g43254_MAGBIO
